A KEGG organism pathway
Organism: Cutibacterium modestum (Prokaryotes > Bacteria > Actinomycetota > Cutibacterium)
The steps and any description are KEGG's general ones. This genome's genes are matched to them by orthology.

Reactions:
- UDP-N-acetyl-alpha-D-glucosamine => UDP-N-acetyl-3-(1-carboxyvinyl)-D-glucosamine. Phosphoenolpyruvate + UDP-N-acetyl-alpha-D-glucosamine <=> UDP-N-acetyl-3-(1-carboxyvinyl)-D-glucosamine + Orthophosphate (R00660, EC 2.5.1.7). Catalysed by UDP-N-acetylglucosamine 1-carboxyvinyltransferase: BCB70_02740.
- UDP-N-acetyl-3-(1-carboxyvinyl)-D-glucosamine => UDP-N-acetylmuramate. UDP-N-acetylmuramate + NAD+ <=> UDP-N-acetyl-3-(1-carboxyvinyl)-D-glucosamine + NADH + H+ (R03191, EC 1.3.1.98). Catalysed by UDP-N-acetylmuramate dehydrogenase: BCB70_08950.
- UDP-N-acetylmuramate => UDP-N-acetylmuramoyl-L-alanine. ATP + UDP-N-acetylmuramate + L-Alanine <=> ADP + Orthophosphate + UDP-N-acetylmuramoyl-L-alanine (R03193, EC 6.3.2.8). Catalysed by UDP-N-acetylmuramate--alanine ligase: BCB70_00390.
- UDP-N-acetylmuramoyl-L-alanine => UDP-N-acetylmuramoyl-L-alanyl-D-glutamate. ATP + UDP-N-acetylmuramoyl-L-alanine + D-Glutamate <=> ADP + Orthophosphate + UDP-N-acetylmuramoyl-L-alanyl-D-glutamate (R02783, EC 6.3.2.9). Catalysed by UDP-N-acetylmuramoylalanine--D-glutamate ligase: murD (BCB70_00375).
- UDP-N-acetylmuramoyl-L-alanyl-gamma-D-glutamyl-L-lysine + D-Alanyl-D-alanine => UDPMurNAc(oyl-L-Ala-D-gamma-Glu-L-Lys-D-Ala-D-Ala). ATP + UDP-N-acetylmuramoyl-L-alanyl-gamma-D-glutamyl-L-lysine + D-Alanyl-D-alanine <=> ADP + Orthophosphate + UDPMurNAc(oyl-L-Ala-D-gamma-Glu-L-Lys-D-Ala-D-Ala) (R04573, EC 6.3.2.10). Catalysed by UDP-N-acetylmuramoyl-tripeptide--D-alanyl-D-alanine ligase: BCB70_00365.
- UDPMurNAc(oyl-L-Ala-D-gamma-Glu-L-Lys-D-Ala-D-Ala) + di-trans,poly-cis-Undecaprenyl phosphate => MurAc(oyl-L-Ala-D-gamma-Glu-L-Lys-D-Ala-D-Ala)-diphospho-undecaprenol. UDPMurNAc(oyl-L-Ala-D-gamma-Glu-L-Lys-D-Ala-D-Ala) + di-trans,poly-cis-Undecaprenyl phosphate <=> UMP + MurAc(oyl-L-Ala-D-gamma-Glu-L-Lys-D-Ala-D-Ala)-diphospho-undecaprenol (R05629, EC 2.7.8.13). Catalysed by phospho-N-acetylmuramoyl-pentapeptide-transferase: BCB70_00370.
- MurAc(oyl-L-Ala-D-gamma-Glu-L-Lys-D-Ala-D-Ala)-diphospho-undecaprenol => Undecaprenyl-diphospho-N-acetylmuramoyl-(N-acetylglucosamine)-L-alanyl-gamma-D-glutamyl-L-lysyl-D-alanyl-D-alanine. MurAc(oyl-L-Ala-D-gamma-Glu-L-Lys-D-Ala-D-Ala)-diphospho-undecaprenol + UDP-N-acetyl-alpha-D-glucosamine <=> Undecaprenyl-diphospho-N-acetylmuramoyl-(N-acetylglucosamine)-L-alanyl-gamma-D-glutamyl-L-lysyl-D-alanyl-D-alanine + UDP (R05662, EC 2.4.1.227). Catalysed by UDP-N-acetylglucosamine--N-acetylmuramyl-(pentapeptide) pyrophosphoryl-undecaprenol N-acetylglucosamine transferase: BCB70_00385.
- Undecaprenyl-diphospho-N-acetylmuramoyl-(N-acetylglucosamine)-L-alanyl-gamma-D-glutamyl-L-lysyl-D-alanyl-D-alanine => Undecaprenyl-diphospho-N-acetylmuramoyl-(N-acetylglucosamine)-L-alanyl-D-isoglutaminyl-L-lysyl-D-alanyl-D-alanine. ATP + Undecaprenyl-diphospho-N-acetylmuramoyl-(N-acetylglucosamine)-L-alanyl-gamma-D-glutamyl-L-lysyl-D-alanyl-D-alanine + Ammonia <=> ADP + Orthophosphate + Undecaprenyl-diphospho-N-acetylmuramoyl-(N-acetylglucosamine)-L-alanyl-D-isoglutaminyl-L-lysyl-D-alanyl-D-alanine (R05030, EC 6.3.5.13). Catalysed by lipid II isoglutaminyl synthase (glutamine-hydrolysing): BCB70_10240; lipid II isoglutaminyl synthase (glutamine-hydrolysing): BCB70_10245.
- UDP-N-acetylmuramoyl-L-alanyl-D-glutamate => UDP-N-acetylmuramoyl-L-alanyl-gamma-D-glutamyl-meso-2,6-diaminopimelate. ATP + UDP-N-acetylmuramoyl-L-alanyl-D-glutamate + meso-2,6-Diaminoheptanedioate <=> ADP + Orthophosphate + UDP-N-acetylmuramoyl-L-alanyl-gamma-D-glutamyl-meso-2,6-diaminopimelate (R02788, EC 6.3.2.13). Catalysed by UDP-N-acetylmuramoyl-L-alanyl-D-glutamate--2,6-diaminopimelate ligase: BCB70_00360.
- UDP-N-acetylmuramoyl-L-alanyl-gamma-D-glutamyl-meso-2,6-diaminopimelate + D-Alanyl-D-alanine => UDP-N-acetylmuramoyl-L-alanyl-D-glutamyl-6-carboxy-L-lysyl-D-alanyl-D-alanine. ATP + UDP-N-acetylmuramoyl-L-alanyl-gamma-D-glutamyl-meso-2,6-diaminopimelate + D-Alanyl-D-alanine <=> ADP + Orthophosphate + UDP-N-acetylmuramoyl-L-alanyl-D-glutamyl-6-carboxy-L-lysyl-D-alanyl-D-alanine (R04617, EC 6.3.2.10). Catalysed by UDP-N-acetylmuramoyl-tripeptide--D-alanyl-D-alanine ligase: BCB70_00365.
- UDP-N-acetylmuramoyl-L-alanyl-D-glutamyl-6-carboxy-L-lysyl-D-alanyl-D-alanine + di-trans,poly-cis-Undecaprenyl phosphate => Undecaprenyl-diphospho-N-acetylmuramoyl-L-alanyl-D-glutamyl-meso-2,6-diaminopimeloyl-D-alanyl-D-alanine. UDP-N-acetylmuramoyl-L-alanyl-D-glutamyl-6-carboxy-L-lysyl-D-alanyl-D-alanine + di-trans,poly-cis-Undecaprenyl phosphate <=> UMP + Undecaprenyl-diphospho-N-acetylmuramoyl-L-alanyl-D-glutamyl-meso-2,6-diaminopimeloyl-D-alanyl-D-alanine (R05630, EC 2.7.8.13). Catalysed by phospho-N-acetylmuramoyl-pentapeptide-transferase: BCB70_00370.
- Undecaprenyl-diphospho-N-acetylmuramoyl-L-alanyl-D-glutamyl-meso-2,6-diaminopimeloyl-D-alanyl-D-alanine => Undecaprenyl-diphospho-N-acetylmuramoyl-(N-acetylglucosamine)-L-alanyl-D-glutamyl-meso-2,6-diaminopimeloyl-D-alanyl-D-alanine. Undecaprenyl-diphospho-N-acetylmuramoyl-L-alanyl-D-glutamyl-meso-2,6-diaminopimeloyl-D-alanyl-D-alanine + UDP-N-acetyl-alpha-D-glucosamine <=> Undecaprenyl-diphospho-N-acetylmuramoyl-(N-acetylglucosamine)-L-alanyl-D-glutamyl-meso-2,6-diaminopimeloyl-D-alanyl-D-alanine + UDP (R05032, EC 2.4.1.227). Catalysed by UDP-N-acetylglucosamine--N-acetylmuramyl-(pentapeptide) pyrophosphoryl-undecaprenol N-acetylglucosamine transferase: BCB70_00385.
- UDP-N-acetyl-3-(1-carboxyvinyl)-D-glucosamine => UDP-N-acetylmuramate. UDP-N-acetylmuramate + NADP+ <=> UDP-N-acetyl-3-(1-carboxyvinyl)-D-glucosamine + NADPH + H+ (R03192, EC 1.3.1.98). Catalysed by UDP-N-acetylmuramate dehydrogenase: BCB70_08950.
- D-Alanine <=> D-Alanyl-D-alanine. ATP + 2 D-Alanine <=> ADP + Orthophosphate + D-Alanyl-D-alanine (R01150, EC 6.3.2.4). Catalysed by D-alanine-D-alanine ligase: BCB70_03415, BCB70_06650.
- di-trans,poly-cis-Undecaprenyl diphosphate => di-trans,poly-cis-Undecaprenyl phosphate. di-trans,poly-cis-Undecaprenyl diphosphate + H2O <=> di-trans,poly-cis-Undecaprenyl phosphate + Orthophosphate (R05627, EC 3.6.1.27). Catalysed by undecaprenyl-diphosphatase: BCB70_07270.

Other genes on the map:
- BCB70_00380: cell division protein FtsW [K03588; EC 2.4.99.28]
- BCB70_05670: cell division protein [K03588; EC 2.4.99.28]
- BCB70_00355: cell division protein FtsI [K03587; EC 3.4.16.4]
- BCB70_05675: cell division protein FtsI [K05364]
- BCB70_05265: D-alanyl-D-alanine carboxypeptidase/D-alanyl-D-alanine-endopeptidase [K07259; EC 3.4.16.4, 3.4.21.-]

Name of this pathway: Peptidoglycan biosynthesis - Cutibacterium modestum
KEGG pathway prl00550
Class: Metabolism > Glycan biosynthesis and metabolism
